L-leucine biosynthesis in Leeuwenhoekiella polynyae

Class: Amino-acid biosynthesis. Proteins placed by automatic annotation (unreviewed entries).

Sub-pathway: L-leucine from 3-methyl-2-oxobutanoate
Step 2 of 4: 3-isopropylmalate dehydratase (EC 4.2.1.33). Genes: leuD (DSM02_3735, A0A4Q0NS54), leuC (DSM02_3736, A0A4Q0NTH0)
  (2R,3S)-3-isopropylmalate = (2S)-2-isopropylmalate [RHEA:32287]
Step 3 of 4: 3-isopropylmalate dehydrogenase (EC 1.1.1.85). Genes: leuB (DSM02_3734, A0A4Q0NT91)
  (2R,3S)-3-isopropylmalate + NAD(+) = 4-methyl-2-oxopentanoate + CO2 + NADH [RHEA:32271]
Step 4 of 4: branched-chain-amino-acid transaminase (EC 2.6.1.42). Genes: DSM02_1172 (A0A4V1KRK2)
  L-isoleucine + 2-oxoglutarate = (S)-3-methyl-2-oxopentanoate + L-glutamate [RHEA:24801]
  L-leucine + 2-oxoglutarate = 4-methyl-2-oxopentanoate + L-glutamate [RHEA:18321]
  L-valine + 2-oxoglutarate = 3-methyl-2-oxobutanoate + L-glutamate [RHEA:24813]
